AGORA2 Clostridium saccharoperbutylacetonicum N1 4 HMT: Exchange/demand reaction
Organism: Clostridium saccharoperbutylacetonicum N1 4 HMT
514 reactions and 128 genes.

reaction | equation | compartment | EC | gene rule | PMID
Demand for ATP, Cytosolic | ATP + H2O -> ADP + H+ + phosphate | cytosol | - | - | -
DNA replication | -> DNA replication | cytosol | - | g.32397.CDS.4085 and (g.32397.CDS.3860 or g.32397.CDS.367) and (g.32397.CDS.5051 or g.32397.CDS.5937 or g.32397.CDS.3286) and g.32397.CDS.466 and g.32397.CDS.701 and (g.32397.CDS.3426 or g.32397.CDS.5762 or g.32397.CDS.2614 or g.32397.CDS.5582 or g.32397.CDS.598) and g.32397.CDS.774 and g.32397.CDS.1581 and g.32397.CDS.2607 and unknown gene and g.32397.CDS.2483 and unknown gene and (g.32397.CDS.2135 or g.32397.CDS.896) and g.32397.CDS.397 and g.32397.CDS.1022 and g.32397.CDS.710 and (g.32397.CDS.3537 or g.32397.CDS.2177 or g.32397.CDS.4049 or g.32397.CDS.1155 or g.32397.CDS.3119) and g.32397.CDS.5114 and g.32397.CDS.0 and unknown gene and g.32397.CDS.643 and g.32397.CDS.623 and g.32397.CDS.3991 | -
Protein biosynthesis | -> Protein biosynthesis | cytosol | - | g.32397.CDS.218 and g.32397.CDS.15 and g.32397.CDS.549 and g.32397.CDS.863 and g.32397.CDS.5053 and g.32397.CDS.1097 and g.32397.CDS.770 and g.32397.CDS.1501 and g.32397.CDS.1323 and g.32397.CDS.4957 and g.32397.CDS.215 and g.32397.CDS.5012 and g.32397.CDS.729 and g.32397.CDS.496 and g.32397.CDS.712 and g.32397.CDS.446 and g.32397.CDS.877 and g.32397.CDS.525 and (g.32397.CDS.4642 or g.32397.CDS.720) and g.32397.CDS.251 and g.32397.CDS.805 and g.32397.CDS.816 and g.32397.CDS.138 and g.32397.CDS.143 and (g.32397.CDS.5462 or g.32397.CDS.451) and (g.32397.CDS.3295 or g.32397.CDS.743) and g.32397.CDS.281 and (g.32397.CDS.202 or g.32397.CDS.4064) and g.32397.CDS.827 and g.32397.CDS.2271 and g.32397.CDS.3725 and g.32397.CDS.248 and g.32397.CDS.2986 and g.32397.CDS.2850 and g.32397.CDS.616 and g.32397.CDS.811 and g.32397.CDS.418 and g.32397.CDS.681 and unknown gene and (g.32397.CDS.1556 or g.32397.CDS.4572) and g.32397.CDS.1056 and g.32397.CDS.1209 and g.32397.CDS.164 and g.32397.CDS.2102 and g.32397.CDS.832 and g.32397.CDS.1 and g.32397.CDS.5691 and g.32397.CDS.1433 and g.32397.CDS.1404 and g.32397.CDS.1886 and g.32397.CDS.655 and g.32397.CDS.5605 and g.32397.CDS.2445 and g.32397.CDS.739 and unknown gene and g.32397.CDS.5179 and (g.32397.CDS.3722 or g.32397.CDS.3036 or g.32397.CDS.2192) and g.32397.CDS.730 and (g.32397.CDS.791 or g.32397.CDS.2659) and g.32397.CDS.608 and g.32397.CDS.2318 and g.32397.CDS.111 and g.32397.CDS.37 and g.32397.CDS.25 and g.32397.CDS.898 and g.32397.CDS.658 and unknown gene and g.32397.CDS.603 and g.32397.CDS.39 and g.32397.CDS.287 and g.32397.CDS.3042 and g.32397.CDS.214 and (g.32397.CDS.258 or g.32397.CDS.708) and g.32397.CDS.2957 and g.32397.CDS.682 and g.32397.CDS.5432 and g.32397.CDS.57 | -
RNA transcription | -> RNA transcription | cytosol | - | g.32397.CDS.1050 and (g.32397.CDS.5365 or g.32397.CDS.2181) and g.32397.CDS.852 and g.32397.CDS.5383 and unknown gene and g.32397.CDS.617 and g.32397.CDS.410 and g.32397.CDS.342 and (g.32397.CDS.1340 or g.32397.CDS.5687) and unknown gene and g.32397.CDS.1618 and g.32397.CDS.5225 and g.32397.CDS.1892 | -
Boundary reactions, cytosol, leaves the system: 2-(Hydroxymethyl)phenol; 5-Methylthio-D-ribose; S-Adenosyl-4-methylthio-2-oxobutanoate; Hydroquinone; Sodium; Biotin; 5-Deoxyadenosine; L-homocysteine; teichuronic acid (GlcA + GalNac, 45 repeating unit); [ThiS protein].
Boundary reactions, cytosol, both ways: 4,5-dihydroxy-2,3-pentanedione; Produced biomass; Peptidoglycan polymer (n-1 subunits); Sulfur; Thiocarboxy-[ThiS protein].
Boundary reactions, extracellular space, both ways: 1,2-Diacyl-sn-glycerol (dioctadecanoyl, n-C18:0); 1-hydroxy S-ibuprofen; 1-hydroxy S-ibuprofen-glucuronide; 1-OH-midazolam-glucuronide; 1-OH-midazolam; meso-2,6-Diaminoheptanedioate; 2-Dehydro-3-deoxy-D-gluconate; 2-Demethylmenaquinone 8; 2-hydroxy-atorvastatin-acid / ortho-hydroxy-atorvastatin acid; 2-hydroxy-atorvastatin-acyl-glucuronide; 2-hydroxy-atorvastatin-lactone / ortho-hydroxy-atorvastatin lactone; 2-hydroxy-atorvastatin-lactone-glucuronide; 2-hydroxy-S-ibuprofen; 2-hydroxy S-ibuprofen-glucuronide; 2-Hydroxycarbamazepine; 2-Hydroxy Carbamazepine Glucuronide; 2-Hydroxymetronidazole; 2-Hydroxymetronidazole Glucuronide; 3-hydroxy S-ibuprofen; 3-hydroxy S-ibuprofen-glucuronide; 3-methoxy-acetaminophen; 3-methyl-2-oxopentanoate; 3-Hydroxycarbamazepine; 3-Hydroxy Carbamazepine Glucuronide; 3-Hydroxydesloratadine; 3-Hydroxydesloratadine Glucuronide; 3-Hydroxy N-Desethylamiodarone (3-Hydroxy_MDEA) (M8); 3-Hydroxy N-Desethylamiodarone Glucuronide (3-Hydroxy_MDEA_Glc) (M15); 3-Hydroxymorphinan; 3-Hydroxymorphinan O-Glucuronide; 4-Dehydroxytempol; 4-Dehydroxytempol 1-O-Glucuronide; 4-OH-midazolam-glucuronide; 4-Hydroxydiclofenac; 4-Hydroxydiclofenac Glucuronide; 4-Hydroxybenzyl Ketoprofen; 4-Hydroxybenzyl Ketoprofen Glucuronide; 4-Hydroxy Levamisole (M1); 4-Hydroxy Levamisole Glucuronide; 4-Hydroxymethamphetamine; 4-Hydroxymethamphetamine Glucuronide; 4-Hydroxypropanolol; 4-Hydroxypropranolol Glucuronide; 4-Hydroxytriazolam; 4-Hydroxy Triazolam Glucuronide; 4-Hydroxyvoriconazole; 4-Hydroxyvoriconazole Glucuronide; 4-OH-midazolam; 5-Fluorouracil; 5-Methylthioadenosine; 5-Hydroxy-Sulfapyridine; 5-Hydroxy-Sulfapyridine-O-Glucuronide; 5-hydroxy-fluvastatin; 5-hydroxy-fluvastatin-glucuronide; 6-beta-OH-gliclazide; 6-beta-OH-gliclazide-glucuronide; 6-hydroxy-fluvastatin; 6-hydroxy-fluvastatin-glucuronide; 7-Aminoclonazepam; 7-beta-OH-gliclazide; 7-beta-OH-gliclazide-glucuronide; 7-hydroxy-Efavirenz; 7-hydroxy-Efavirenz Glucuronide; 8,14-Dihydroxyefavirenz; 8,14-Dihydroxyefavirenz Glucuronide; 8-hydroxy-Efavirenz; 8-hydroxy-Efavirenz Glucuronide; L-cysteate(1-); N-Hydroxylated Phenacetin; N-Hydroxylated Phenacetin Glucuronide; R-6-Hydroxywarfarin; R-6-Hydroxywarfarin Glucuronate; R-7-Hydroxywarfarin; R-7-Hydroxy Warfarin Glucuronate; R-8-Hydroxywarfarin; R-8-Hydroxywarfarin Glucuronate; S-4-Hydroxywarfarin; S-4-Hydroxywarfarin Glucuronate; S-6-Hydroxywarfarin; S-6-Hydroxywarfarin Glucuronate; Tyr-194 of apo-glycogenin protein (primer for glycogen synthesis); Acetate; Acetyl 4-Aminobenzoylglycine; Acetyl 4-Aminobenzoylglycine Glucuronide; Acetaldehyde; N-acetyl-D-glucosamine; acetaminophen/ paracetamol; Acetaminophen Glucuronide; Acetaminophen glucuronide; Adenosylcobalamin; D-alanine; L-alanine; L-alanyl-L-aspartate; L-alanyl-L-glutamine; L-alanyl-L-glutamate; L-alanylglycine; L-alanyl-L-histidine; L-alanyl-L-leucine; L-alanyl-L-threonine; 4-Hydroxyalprazolam; 4-Hydroxyalprazolam Glucuronide; Alpha-Hydroxyalprazolam; Alpha-Hydroxyalprazolam Glucuronide; Desmethylalfentanil (AM14); Desmethylalfentanil Glucuronide (AM14 Glucuronide); AM1c (cyclosporine); AM1c-glucuronide (cyclosporine); N-(4-Hydroxyphenyl)Propanamide (AM5); N-(4-Hydroxyphenyl)Propanamide Glucuronide (AM5 Glucuronide); Desmethylnoralfentanil (AM6); Desmethylnoralfentanil Glucuronide (AM6 Glucuronide); Amiodarone; Carboxylamiodarone (M12); Carboxylamiodarone Glucuronide (M19); Amiodarone Glucuronide (M16); 4-Aminobenzoylglycine; 4-Aminobenzoylglycine Glucuronide; Oxidation Product Of M3 M6; Amantadine M6 Glucuronide; 7-Amino Nitrozepam; L-arabinose; Arabinotriose; Arbutin; L-arginine; atorvastatin-acid; atorvastatin-acyl-glucuronide / G2; atorvastatin-ether-glucuronide -G1; atorvastatin-lactone; atorvastatin-lactone-ether-glucuronide / G3; (R)-3-hydroxybutyrate; (Bis-(P-Hydroxyphenyl)-Pyridyl-2-Methane; Bis-(P-Hydroxy-Phenyl)-Pyridyl-2-Methane Glucuronide; BILR 355; BILR M10; BILR M12; BILR M14; BILR M15; BILR M16; BILR M7; Bosentan; Bosentan Glucuronide; Biotin; butanol; Butyrate; butanesulfonate; benzoate; Benzoic Acid Glucuronide; calcium(2+); S-carboxy ibuprofen; S-carboxy ibuprofen glucuronide.
Boundary reactions, extracellular space, both ways: Cob(I)alamin; Cob(II)alamin; Carbamazepine; Carbamazepine Glucuronide; Cadmium; CD6168; CD6168 Glucuronide; cellobiose; L-cysteinylglycine; Chloramphenicol; Chloramphenicol 3-Glucuronide; Choline; Choline sulfate; Chloride; Celecoxib; Carboxycelecoxib; Carboxycelecoxib Glucuronide; Celecoxib Glucuronide; Clopidogrel Carboxylic Acid; Clopidogrel Acyl-Beta-D-Glucuronide; Carbon dioxide; Co2+; cerivastatin-M1; cerivastatin-M23; Cu2+; cerivastatin-M1-glucuronide; cerivastatin-M23-glucuronide; L-cysteine; Clonazepam; Deaminated Amiodarone (M5); Deaminated Amiodarone Glucuronide (M14); Diclofenac; Diclofenac Acyl Glucuronide; Di-N-Desethylamiodarone (DDEA); Di-N-Desethylamiodarone Glucuronide Conjugate (DDEA_Glc); Desmethylastemizole; Desmethylastemozole Glucuronide; Dextrin; Gemcitabine; 2,2-Difluorodeoxyuridine; 5,6-Dihydro-5-fluorouracil; 1,4-Dihydroxy-2-naphthoate; Digoxin; Digoxin 16-Glucuronide; Deleobuvir; Deleobuvir Glucuronide; Dimethyl sulfide; Dimethyl sulfoxide; 5-O-Desmethyl Donepezil; 6-O-Desmethyldonepezil; Donepezil Metabolite M11; Donepezil Metabolite M12; Donepezil Metabolite M13; Donepezil Metabolite M14; Donepezil Metabolite M9; Etravarine Dihydroxylated (M4, M5, M6); Etravarine Dihydroxylated Glucuronide; Dihydroxyvoriconazole; Dihydroxyvoriconazole Glucuronide; 2-deoxy-D-ribose; Dextrorphan; Dextrorphan O-Glucuronide; Efavirenz; Efavirenz Glucuronide; Eltrombopag; Eltrombopag Glucuronide (M2); Eltrombopag M3 (Glucuronide Conjugate); Eltrombopag M4 (Glucuronide Conjugate); Estradiol c; 17beta-estradiol 3-glucosiduronic acid; Estriol c; 16-Glucuronide-estriol; Estrone cytosol; estrone 3-glucosiduronic acid; ethanesulfonate; Ethanol; Ezetimibe; Ezetimibe Glucuronide; Fe2+; Fe3+; Folate; Formate; D-Fructose; fluvastatin; fluvstatin-glucuronide; des-isopropyl-dihydro-fluvastatin-tetranor; des-isopropyl-dihydro-fluvastatin-tetranor-glucuronide; D-Galactose; D-Galactonate; galactitol; D-Galacturonate; D-Glucosamine; glycolaldehyde; glucuronide-conjugate of 3-methoxy-acetaminophen; D-glucose; D-glucuronate; L-glutamine; Galantamine; Galantamine Glucuronide; L-glutamate; Glycine; Glycyl-L-asparagine; Glycyl-L-aspartate; glycine betaine; Glycerol; Glycerol 3-phosphate; Gly-Cys; Glycyl-L-glutamine; Glycyl-L-glutamate; glycogen, structure 2 (glycogenin-1,6-{7[1,4-Glc], 4[1,4-Glc]}); glycogen, structure 4 (glycogenin-1,6-{2[1,4-Glc], [1,4-Glc]}); glycogen, structure 5 (glycogenin-2[1,4-Glc]); Glycylleucine; Glycyl-L-methionine; Glycylphenylalanine; Glycylproline; Glycyl-L-tyrosine; Gemfibrozil; Gemfibrozil 1-O-Beta-Glucuronide; Gemfibrozil M1 (4-Ring Hydroxylated Metabolite); Gemfibrozil M2 (Benzyl Alcohol Metabolite); Gemfibrozil M3 (Benzoic Acid Metabolite); M3 Glucuronide; M2 Glucuronide; M1 Glucuronide; glucuronide-thiomethyl-acetaminophen conjugate; Guanine; proton; Hydrogen; Water; hexanesulfonate; Hg2+; Hesperetin; Hesperetin 3,7-Diglucuronide; Hesperetin 3-O-Glucuronide (Aglycone Of Hesperidin); Hesperetin 3-O-Sulfate; Hesperetin 3-O-Glucuronide 7-Sulfate; Hesperetin 7-O-Glucuronide (Aglycone Of Hesperidin); Hesperetin 7-O-Sulfate; Hesperetin 7-O-Glucuronide 3-Sulfate; Hypoxanthine; ibuprofen-S; ibuprofen acyl glucuronide; L-isoleucine; Indomethacin; Indomethacin Glucuronide; Chicory inulin; Indinavir; Indanyl Glucuronide M1; Isethionic acid.
Boundary reactions, extracellular space, both ways: Isosorbide 5-Mononitrate; Isosorbide 5-Mononitrate 2-Beta-D-Glucuronide; potassium; Ketoprofen (2-(3-Benzoylphenyl)Propionic Acid); Ketoprofen Glucuronide; D-lactate; L-lactate; Lactulose; Lactose; L-leucine; Losartan-E3174/ losartan-M6; Losartan; Losartan-N1-glucuronide; Losartan-M4 (glucuronide derivative); Losartan-N2-glucuronide / Losartan-M7; L-lysine; L-malate; Maltose; Maltohexaose; maltotriose; D-Mannose; mannotriose (beta-1,4); Midazolam; Midazolam Glucuronide; Midazolam-Glucuronide; Melibiose; methanol; D-Methionine; L-methionine; L-methionyl-L-alanine; L-Methionine Sulfoxide; magnesium; Misonidazole; Misonidazole Glucuronide; Mn2+; D-Mannitol; Molybdate; 3-(n-Morpholino)Propanesulfonic Acid; Menaquinone 8; Morphine; Morphine 3-Glucuronide; Morphine 6-Glucuronide; methanesulfonate; Metronidazole; Metronidazole Beta-D-Glucuronide; Sodium; Nicotinate; Nitrosochloramphenicol; Ammonium; nickel; Nitrite; Nitrate; Nisoldipine (M5); Nisoldipine (M5) Glucuronide; Norverapamil; Norverapamil Glucuronide; Nitrazepam, Benzalin, Neozepam; O2; O-Desmethylepigalantamine; O-Desmethylepigalantamine Glucuronide; O-Desmethylgalantamine; O-Desmethylgalantamine Glucuronide; Etravarine Monohydroxylated (M1, M2, M3); Etravarine Monohydroxylated Glucuronide (M7); P-Hydroxyphenobarbital; Phenobarbital O-Glucuronide; Lead; p-Cresol; pectins; L-phenylalanine; Protoheme; p-hydroxyphenylpropionic acid; 3-(3-Hydroxyphenyl)Propionate Glucuronide; Phenacetin Glucuronide; hydrogenphosphate; Pimelate; (R)-Pantothenate; Diphosphate; L-proline; Probenecid; Probenecid Acyl Beta-D-Glucuronide; Prontosil; Prontosil Glucuronide; Propranolol; Propranolol Glucuronide; Paroxetine Mi; Paroxetine Mii; Paroxetine Mii Glucuronide; Paroxetine Mi Glucuronide; Putrescine; pitavastatin; pitavastatin-glucuronide; pravastatin; pravastatin glucuronide; Pyridoxamine; Pyridoxal; Pyridoxine; R406; Lactam N-Glucuronide Of R406; R529; Glucuronide R529; Raffinose; Regorafenib; regorafenib-N-ß-glucuronide; Repaglinide; Repaglinide Acyl-Beta-D-Glucuronide; D-ribose; Riboflavin; SKF 104557 (N-Despropyl Ropinirole); SKF 104557 Carbamyl Glucuronide; SKF 96990; SKF 96990 Glucuronide; Hydroxy Ropinirole; SKF 89124 Glucuronide; rosuvastatin; rosuvastatin-glucuronide; Salicin; Sb-611855 (Intermediate Of M3); Sb_Y (Intermediate Of M4); D-glucitol; SCH 488128; SCH 57871; SCH 57871 Glucuronide; D-serine; L-serine; Nw 1689 (N-Dealkylated Safinamide); Nw 1689 Acyl Glucuronide; Sulfathiazole; Sulfathiazole Glucuronide; Siroheme; simvastatin-acyl-glucuronide; 2-Sulfamoylacetylphenol; 2-Sulfamoylacetylphenol Glucuronide; simvastatin dihydroxy acid form; SN-38; SN38 glucuronide; sulfate; Spermidine; Sulfinpyrazone; Sulfinpyrazone Glucuronide; Sulfinpyrazone Sulfone; Sulfinpyrazone Sulfone Glucuronide; Sitagliptin; Sitagliptin M3 (Ether Glucuronide Conjugate Of A Hydroxylated Derivative); Sitagliptin M4 (N-Carbomyl Glucuronide Conjugate); starch, structure 1 (1,6-{7[1,4-Glc], 4[1,4-Glc]}); starch, structure 2 (1,6-{2[1,4-Glc], [1,4-Glc]}); Succinate; Sucrose; sulfoacetate.
Boundary reactions, extracellular space, both ways: N-(2-Methyl-3-Chlorophenyl)-Anthranilic Acid; Taurine; Troglitazone; Troglitazone Glucuronide; Thiamin; thiomethyl-sulphoxide-conjugate-acetaminophen; Tolfenamic Acid; Tolfenamic Acid 1A; Tolfenamic Acid 1B; Tolfenamic Acid 1X; Tolfenamic Acid 2; Tolfenamic Acid 2A; Tolfenamic Acid 3; Tolfenamic Acid 4; N-(2-Hydroxymethyl-3-Chlorophenyl)-Anthranilic Acid; N-(2-Hydroxymethyl-3-Chloro-4-Hydroxyphenyl)-Anthranilic Acid; N-(2-Formyl-3-Chlorophenyl) Anthranilic Acid; N-(2-Methyl-3- Chloro-4-Hydroxyphenyl)-Anthranilic Acid; Tolfenamic Acid M4A; N-(2-Methyl-3-Chloro-5-Hydroxyphenyl)-Anthranilic Acid; Tolfenamic Acid M5A; Tolfenamic Acid M5B; N-(2-Carboxy-3-Chlorophenyl)-Anthranilic Acid; N-(2-Methyl-3-Chloro-4-Metoxyphenyl)-Anthranilic Acid; Telmisartan; Telmisartan Glucuronide; thiomethyl-conjugate-acetaminophen; Tolcapone; Tolcapone N-Acetyl Amino Metabolite; Tolcapone N-Acetyl Amino Glucuronide; Tolcapone Amine Derivative; Tolcapone Amine Glucuronide; Tolcapone 3-Beta-D-Glucuronide; Tempol 1-O-Glucuronide And 4-O-Glucoside; Tempol 4-O-Glucoside; Tempol 4-O-Glucuronide; Tempol Hydroxylamine; Trehalose; L-tryptophan; thiomethyl-sulphoxide-acetaminophen-glucuronide; thiosulfate(2-); uracil; L-valine; aldehydo-D-xylose; Zinc.

Genes: g.32397.CDS.4085, g.32397.CDS.3860, g.32397.CDS.367, g.32397.CDS.5051, g.32397.CDS.5937, g.32397.CDS.3286, g.32397.CDS.466, g.32397.CDS.701, g.32397.CDS.3426, g.32397.CDS.5762, g.32397.CDS.2614, g.32397.CDS.5582, g.32397.CDS.598, g.32397.CDS.774, g.32397.CDS.1581, g.32397.CDS.2607, g.32397.CDS.2483, g.32397.CDS.2135, g.32397.CDS.896, g.32397.CDS.397, g.32397.CDS.1022, g.32397.CDS.710, g.32397.CDS.3537, g.32397.CDS.2177, g.32397.CDS.4049, g.32397.CDS.1155, g.32397.CDS.3119, g.32397.CDS.5114, g.32397.CDS.0, g.32397.CDS.643, g.32397.CDS.623, g.32397.CDS.3991, g.32397.CDS.218, g.32397.CDS.15, g.32397.CDS.549, g.32397.CDS.863, g.32397.CDS.5053, g.32397.CDS.1097, g.32397.CDS.770, g.32397.CDS.1501, g.32397.CDS.1323, g.32397.CDS.4957, g.32397.CDS.215, g.32397.CDS.5012, g.32397.CDS.729, g.32397.CDS.496, g.32397.CDS.712, g.32397.CDS.446, g.32397.CDS.877, g.32397.CDS.525, g.32397.CDS.4642, g.32397.CDS.720, g.32397.CDS.251, g.32397.CDS.805, g.32397.CDS.816, g.32397.CDS.138, g.32397.CDS.143, g.32397.CDS.5462, g.32397.CDS.451, g.32397.CDS.3295, g.32397.CDS.743, g.32397.CDS.281, g.32397.CDS.202, g.32397.CDS.4064, g.32397.CDS.827, g.32397.CDS.2271, g.32397.CDS.3725, g.32397.CDS.248, g.32397.CDS.2986, g.32397.CDS.2850, g.32397.CDS.616, g.32397.CDS.811, g.32397.CDS.418, g.32397.CDS.681, g.32397.CDS.1556, g.32397.CDS.4572, g.32397.CDS.1056, g.32397.CDS.1209, g.32397.CDS.164, g.32397.CDS.2102, g.32397.CDS.832, g.32397.CDS.1, g.32397.CDS.5691, g.32397.CDS.1433, g.32397.CDS.1404, g.32397.CDS.1886, g.32397.CDS.655, g.32397.CDS.5605, g.32397.CDS.2445, g.32397.CDS.739, g.32397.CDS.5179, g.32397.CDS.3722, g.32397.CDS.3036, g.32397.CDS.2192, g.32397.CDS.730, g.32397.CDS.791, g.32397.CDS.2659, g.32397.CDS.608, g.32397.CDS.2318, g.32397.CDS.111, g.32397.CDS.37, g.32397.CDS.25, g.32397.CDS.898, g.32397.CDS.658, g.32397.CDS.603, g.32397.CDS.39, g.32397.CDS.287, g.32397.CDS.3042, g.32397.CDS.214, g.32397.CDS.258, g.32397.CDS.708, g.32397.CDS.2957, g.32397.CDS.682, g.32397.CDS.5432, g.32397.CDS.57, g.32397.CDS.1050, g.32397.CDS.5365, g.32397.CDS.2181, g.32397.CDS.852, g.32397.CDS.5383, g.32397.CDS.617, g.32397.CDS.410, g.32397.CDS.342, g.32397.CDS.1340, g.32397.CDS.5687, g.32397.CDS.1618, g.32397.CDS.5225, g.32397.CDS.1892